# Protein modification > glycosylation > O-linked glycosylation

Organism: Sequoiadendron giganteum
Source: MapMan bin assignment (PLAZA 5.0)

Protein modification > glycosylation > O-linked glycosylation > hydroxyproline O-linked glycosylation (4):
SEGI_25762, SEGI_27818, SEGI_16612, SEGI_34877

Protein modification > glycosylation > O-linked glycosylation > serine/threonine O-linked glycosylation (5):
SEGI_01931, SEGI_12158, SEGI_21451, SEGI_29220, SEGI_38166

Identifier: 18.1.2
Parent bin: Protein modification > glycosylation
Child terms with annotated genes: Protein modification > glycosylation > O-linked glycosylation > hydroxyproline O-linked glycosylation (4); Protein modification > glycosylation > O-linked glycosylation > serine/threonine O-linked glycosylation (5)
